S-adenosyl-L-methionine biosynthesis in Granulicella arctica

Class: Amino-acid biosynthesis. Proteins placed by automatic annotation (unreviewed entries).

Sub-pathway: S-adenosyl-L-methionine from L-methionine
Step 1 of 1: methionine adenosyltransferase (EC 2.5.1.6). Genes: metK (HDF17_001542, A0A7Y9TGX1)
  L-methionine + ATP + H2O = S-adenosyl-L-methionine + phosphate + diphosphate [RHEA:21080]
